Organism: Spinacia oleracea
Source: PlantRegMap
Method: promoter scan with the factor's binding motif, no further support

Genes with the motif in their promoter (888):
Sp_192891z9939, Sp_207811z12270, Sp_108550_odpw, Sp_169790_ixyo, Sp_067801z2371, Sp_040660_isdo, Sp_091030_foyo, Sp_213140_oifa, Sp_142940_sgsz, Sp_001000_njyd, Sp_020680_pzuk, Sp_173040_geww, Sp_057961z2095, Sp_154250_sidm, Sp_202520_qxep, Sp_068771z2406, Sp_190351z9613, Sp_166110_meny, Sp_116850_ajsm, Sp_003620_widu, Sp_148280_ocia, Sp_052210_eztp, Sp_019380_owgm, Sp_041760_kkor, Sp_079420_oity,
Sp_129330_hawf, Sp_005351z293, Sp_069020_iqsw, Sp_101191z3667, Sp_067931z2375, Sp_178041z8125, Sp_064010_rigw, Sp_047090_yrpy, Sp_030470_mrhc, Sp_183131z8627, Sp_196261z10354, Sp_034540_cizf, Sp_084330_xwac, Sp_040150_kxyz, Sp_208821z15234, Sp_197900_mixi, Sp_046980_mwoo, Sp_208981z15548, Sp_023570_stwu, Sp_033330_ffhw, Sp_156101z6245, Sp_145530_uwyo, Sp_204421z11749, Sp_180671z8356, Sp_184900_gioj,
Sp_092570_ctak, Sp_114940_hune, Sp_009240_gkae, Sp_185430_nfux, Sp_081601z2865, Sp_191330_uwkc, Sp_177510_rknn, Sp_179720_shie, Sp_070650_qxaa, Sp_114820_izqp, Sp_082130_iftn, Sp_165841z7191, Sp_130950_yqhm, Sp_110830_qnkm, Sp_095650_onjj, Sp_197801z10598, Sp_144860_ytxi, Sp_175020_iahe, Sp_088260_fnaf, Sp_004470_hitr, Sp_045460_ruwi, Sp_140720_fsxj, Sp_145640_sxzo, Sp_129440_pdgq, Sp_206630_dpny,
Sp_090980_fpms, Sp_156270_kwyn, Sp_208731z14814, Sp_101630_udnk, Sp_019160_mjmc, Sp_171651z7619, Sp_079320_jfme, Sp_095300_wfgc, Sp_191260_pgsc, Sp_079950_sjfz, Sp_157940_acdw, Sp_200341z10986, Sp_028850_mfwi, Sp_052231z1897, Sp_141690_ynjy, Sp_075460_tkdn, Sp_170410_zqzg, Sp_073630_ensw, Sp_038040_eosd, Sp_194710_uzqd, Sp_088640_inex, Sp_158420_honm, Sp_017510_jcoz, Sp_030090_ryag, Sp_208071z12784,
Sp_152880_pnxw, Sp_039260_ugqa, Sp_015520_qmrd, Sp_046960_mejx, Sp_091530_dkoz, Sp_002451z84, Sp_211990_qsxc, Sp_058750_jmcr, Sp_083710_dpqd, Sp_072151z2530, Sp_199030_hfxx, Sp_171651z7617, Sp_178490_cdsd, Sp_027051z1033, Sp_175400_pkwp, Sp_009740_fjre, Sp_207821z12373, Sp_041710_wxzs, Sp_059960_wucs, Sp_153021z6041, Sp_033570_ifye, Sp_007830_gphc, Sp_016191z729, Sp_036500_ywnu, Sp_213430_epsk,
Sp_175920_arqm, Sp_062450_shtp, Sp_208801z15120, Sp_203160_fyzr, Sp_052600_uoni, Sp_171811z7671, Sp_151770_yzaf, Sp_023971z942, Sp_008860_xpsr, Sp_168330_neri, Sp_021540_gcxp, Sp_095140_ppox, Sp_157910_nwto, Sp_189721z9448, Sp_122370_tatm, Sp_136450_ctmc, Sp_166050_mowf, Sp_129450_xnwy, Sp_107050_dtss, Sp_150630_wgrq, Sp_083090_hkne, Sp_165191z7154, Sp_059450_sgpn, Sp_190400_pyjp, Sp_169020_prpr,
Sp_109360_eroi, Sp_034920_hsit, Sp_129600_ceoi, Sp_208261z13642, Sp_042091z1591, Sp_000630_hngn, Sp_183141z8633, Sp_031050_osoq, Sp_067720_upzk, Sp_088960_ohox, Sp_173561z7789, Sp_034161z1275, Sp_193781z10016, Sp_047370_jmpy, Sp_086660_qgdm, Sp_178581z8155, Sp_145300_pduz, Sp_023400_dngm, Sp_207821z12354, Sp_178360_wjwf, Sp_208041z12670, Sp_122230_wuut, Sp_080980_uqkz, Sp_110160_tisc, Sp_171950_fisf,
Sp_149390_nywk, Sp_205230_zixw, Sp_200370_gfoe, Sp_171700_xfph, Sp_088250_sowy, Sp_005930_fnou, Sp_006610_cxoa, Sp_204400_aegm, Sp_149150_iaof, Sp_089680_dkut, Sp_188490_usaq, Sp_160590_yzqk, Sp_011420_xkst, Sp_085920_amst, Sp_188990_czng, Sp_124940_ypnz, Sp_081990_ffgm, Sp_094590_hkdo, Sp_184280_yhjn, Sp_029940_crcn, Sp_170010_wtkj, Sp_071221z2478, Sp_189500_shtm, Sp_079441z2756, Sp_159800_iypr,
Sp_177460_xmja, Sp_113790_nedo, Sp_186040_widp, Sp_208241z13464, Sp_152941z6035, Sp_208211z13224, Sp_158931z6510, Sp_207821z12343, Sp_024751z968, Sp_149990_dczd, Sp_156771z6297, Sp_054910_xowc, Sp_102820_mdft, Sp_164301z6954, Sp_175910_iysx, Sp_021190_czop, Sp_011970_iaoa, Sp_038540_fxji, Sp_040290_weew, Sp_203760_xzwk, Sp_192850_ozxa, Sp_006920_ijui, Sp_091961z3252, Sp_187941z9181, Sp_036850_hsfq,
Sp_143600_yyiw, Sp_051060_yoad, Sp_015020_imqy, Sp_151671z5967, Sp_166211z7248, Sp_202921z11338, Sp_119020_netp, Sp_208001z12483, Sp_005030_fqaq, Sp_118140_mirn, Sp_069160_knhj, Sp_132510_stum, Sp_208251z13609, Sp_208391z13867, Sp_207821z12347, Sp_023240_hcwg, Sp_199581z10853, Sp_115141z4388, Sp_029430_dcec, Sp_189950_eitc, Sp_029261z1091, Sp_001130_pfwr, Sp_108131z4004, Sp_075750_ykge, Sp_008250_jpds,
Sp_208431z13917, Sp_197550_scpc, Sp_186420_cwdp, Sp_036060_eiak, Sp_208211z13237, Sp_083510_fzfq, Sp_204330_xacx, Sp_108970_rjfs, Sp_013821z673, Sp_094010_wprs, Sp_117920_sfpa, Sp_100740_tugr, Sp_082100_mcoa, Sp_064531z2289, Sp_164781z7016, Sp_092111z3256, Sp_029960_wuwk, Sp_151900_xqch, Sp_199581z10852, Sp_107910_hcjo, Sp_138620_tjyh, Sp_089931z3162, Sp_038910_uekx, Sp_110760_ueau, Sp_186701z9084,
Sp_007700_hjnd, Sp_029540_pzqj, Sp_094110_hwre, Sp_100530_woqq, Sp_194831z10150, Sp_034161z1277, Sp_208181z13085, Sp_035730_pcfg, Sp_152130_maco, Sp_132210_nxcg, Sp_087480_dryq, Sp_071951z2520, Sp_207821z12419, Sp_029840_tguk, Sp_176520_wwnd, Sp_028680_ntko, Sp_187970_zcjr, Sp_082550_rgfa, Sp_138570_dtxk, Sp_209581z16330, Sp_080811z2816, Sp_155200_cste, Sp_024410_cxir, Sp_019770_goyc, Sp_073610_hgpx,
Sp_024770_mgpm, Sp_205091z11885, Sp_096210_hpjc, Sp_108240_ykwj, Sp_036460_gfdi, Sp_055720_tpre, Sp_098970_smrq, Sp_056121z2025, Sp_063760_cifq, Sp_146910_xoqm, Sp_207341z12152, Sp_023230_ypps, Sp_089620_qnin, Sp_010160_mrjf, Sp_098990_unim, Sp_138770_qoih, Sp_058291z2112, Sp_036750_moji, Sp_014081z678, Sp_126840_gnyw, Sp_121651z4614, Sp_000620_ojsr, Sp_111421z4200, Sp_151890_yiuc, Sp_085880_kkih,
Sp_173471z7780, Sp_192880_htys, Sp_191001z9694, Sp_012400_ahsd, Sp_075281z2637, Sp_164291z6926, Sp_173721z7796, Sp_179191z8181, Sp_144230_dqjn, Sp_014600_kroz, Sp_214761z18430, Sp_071720_oatc, Sp_202260_nmdf, Sp_140300_pyff, Sp_053180_jcxy, Sp_174021z7827, Sp_030870_hojp, Sp_178050_naii, Sp_131150_agxk, Sp_109550_ftcg, Sp_193120_trsy, Sp_048230_nyuy, Sp_021810_twdn, Sp_191860_hhtu, Sp_036380_yqtj,
Sp_208211z13223, Sp_133270_isad, Sp_090130_oqtc, Sp_161780_fmti, Sp_125680_txyu, Sp_079781z2771, Sp_163911z6835, Sp_132571z5055, Sp_012530_qgin, Sp_160481z6605, Sp_191490_idmy, Sp_140681z5419, Sp_081810_hymn, Sp_166650_kasg, Sp_208231z13366, Sp_185750_ftti, Sp_075990_rmxu, Sp_093990_sont, Sp_041491z1560, Sp_114010_uhnk, Sp_132891z5062, Sp_152170_wfqt, Sp_190461z9653, Sp_022950_jkcz, Sp_077110_fsdj,
Sp_189230_fdxj, Sp_138270_atoy, Sp_137530_cknm, Sp_080210_sqai, Sp_161670_pgna, Sp_183131z8628, Sp_049700_rysj, Sp_034640_jxfg, Sp_034161z1253, Sp_174920_aaje, Sp_196821z10397, Sp_097730_fhza, Sp_152081z6000, Sp_162450_ttyt, Sp_146400_pztt, Sp_150260_wzmj, Sp_042770_ktju, Sp_201830_qosc, Sp_079951z2781, Sp_041770_fujt, Sp_142821z5502, Sp_046721z1734, Sp_177721z8103, Sp_153160_pxhz, Sp_052350_fzpg,
Sp_201650_jayx, Sp_212250_efqh, Sp_162741z6708, Sp_072270_dzif, Sp_034161z1252, Sp_181540_sxnh, Sp_209581z16345, Sp_032800_agfp, Sp_042030_fpyg, Sp_017920_yrqg, Sp_092311z3266, Sp_105850_nwow, Sp_005341z274, Sp_061330_cpis, Sp_072780_xatg, Sp_131770_kjjj, Sp_209981z16729, Sp_046001z1711, Sp_022140_azwk, Sp_063740_epnr, Sp_008370_tjmh, Sp_142200_xngz, Sp_208231z13339, Sp_171750_iiic, Sp_126891z4817,
Sp_190361z9621, Sp_043021z1634, Sp_208441z13990, Sp_195631z10260, Sp_206620_godp, Sp_023040_jwhn, Sp_199571z10811, Sp_048030_ewqa, Sp_175111z7954, Sp_209231z15969, Sp_044590_aoey, Sp_202730_niqq, Sp_050240_ueda, Sp_012481z626, Sp_049100_djeq, Sp_213471z18132, Sp_212690_gsoc, Sp_061770_jizw, Sp_167471z7347, Sp_192860_exyc, Sp_146440_ypzn, Sp_155730_itzi, Sp_043581z1655, Sp_164781z6996, Sp_115100_egpq,
Sp_133280_ntuf, Sp_171301z7558, Sp_080200_mtzi, Sp_179890_rtwu, Sp_072610_ptgz, Sp_027590_wead, Sp_069691z2425, Sp_171370_xsqw, Sp_207821z12374, Sp_125571z4753, Sp_122921z4669, Sp_053690_wmww, Sp_075451z2652, Sp_049160_fmaf, Sp_023450_haww, Sp_089760_idgq, Sp_190361z9622, Sp_077351z2685, Sp_202921z11381, Sp_037000_cyoq, Sp_169990_uznq, Sp_110600_inta, Sp_000790_mejd, Sp_011750_iqot, Sp_089610_jihi,
Sp_151341z5951, Sp_204590_ynxs, Sp_134530_wxzr, Sp_097050_rxdn, Sp_036510_mrfq, Sp_084190_cwid, Sp_096591z3455, Sp_152100_nmzo, Sp_189691z9428, Sp_070210_tiuu, Sp_099850_thds, Sp_162370_wwur, Sp_177450_rhii, Sp_034980_ztyu, Sp_035670_czfw, Sp_067660_ujpt, Sp_024081z947, Sp_054690_wmcx, Sp_094740_ufpn, Sp_208251z13569, Sp_103290_pawi, Sp_053551z1945, Sp_159370_mxed, Sp_155331z6195, Sp_172880_dewq,
Sp_137731z5265, Sp_092480_kjxr, Sp_036371z1403, Sp_062691z2225, Sp_014691z704, Sp_031630_ytso, Sp_181800_ireg, Sp_037581z1435, Sp_053640_tzss, Sp_004431z143, Sp_001811z67, Sp_040910_rhaa, Sp_063370_aepf, Sp_202921z11341, Sp_070810_ipti, Sp_125150_qmzj, Sp_211821z17715, Sp_168690_guaw, Sp_051590_nczx, Sp_172830_pxsr, Sp_118171z4505, Sp_053670_omjn, Sp_187220_zcpw, Sp_016930_qnsz, Sp_081730_jfnu,
Sp_056340_iarj, Sp_037130_rhyn, Sp_134060_yycr, Sp_212560_fsmk, Sp_154491z6114, Sp_017500_ingi, Sp_052551z1907, Sp_030161z1116, Sp_127560_yhnx, Sp_155521z6203, Sp_115400_zfso, Sp_145560_qwhp, Sp_065871z2326, Sp_039420_dgtp, Sp_091011z3217, Sp_090200_xzxu, Sp_150220_gpru, Sp_090500_umeg, Sp_127831z4867, Sp_007230_azuo, Sp_104990_ctnw, Sp_007351z442, Sp_071390_ugwc, Sp_083770_occj, Sp_081020_eefa,
Sp_153310_rcun, Sp_079970_dspm, Sp_064530_dnim, Sp_061400_wuqo, Sp_197801z10596, Sp_170120_soui, Sp_186681z9082, Sp_042141z1594, Sp_077520_pqrz, Sp_188660_euxp, Sp_042530_wrda, Sp_059220_tmsm, Sp_125591z4756, Sp_096190_geci, Sp_066590_xzyy, Sp_104871z3799, Sp_184740_ksfi, Sp_052730_qyhg, Sp_199601z10909, Sp_106090_kkep, Sp_132721z5059, Sp_006630_cksu, Sp_163510_cxos, Sp_114780_gyyu, Sp_163811z6824,
Sp_198051z10611, Sp_058940_sanm, Sp_095820_trmg, Sp_162670_hzuh, Sp_157361z6381, Sp_143221z5521, Sp_008780_frur, Sp_158811z6487, Sp_008690_hsej, Sp_183960_dpau, Sp_205550_yngr, Sp_208351z13764, Sp_066340_jato, Sp_003050_suzz, Sp_148670_rpuo, Sp_047780_fsad, Sp_209250_hzzy, Sp_021880_qokp, Sp_184121z8854, Sp_020380_qzez, Sp_190821z9683, Sp_183151z8639, Sp_164801z7042, Sp_112560_upqa, Sp_182871z8555,
Sp_181221z8418, Sp_000810_jzmr, Sp_006980_pyyh, Sp_209801z16577, Sp_177810_jajc, Sp_190351z9608, Sp_153540_hitc, Sp_180911z8400, Sp_085230_xhfw, Sp_162810_acdf, Sp_156101z6265, Sp_146180_qkcs, Sp_199890_rfuu, Sp_018420_dmyy, Sp_079260_kmfz, Sp_209261z16058, Sp_208211z13231, Sp_150251z5905, Sp_195910_nzjj, Sp_071840_nwda, Sp_006881z422, Sp_208261z13639, Sp_165841z7188, Sp_184121z8838, Sp_179510_xfpp,
Sp_001350_qszu, Sp_032160_tzdp, Sp_208951z15468, Sp_030561z1132, Sp_107981z3987, Sp_109340_ocry, Sp_208781z15074, Sp_086440_hpsg, Sp_018630_otda, Sp_165851z7202, Sp_076580_mtjq, Sp_012080_qfkp, Sp_174021z7867, Sp_002971z99, Sp_097810_qfwg, Sp_039580_iyyu, Sp_169800_akwn, Sp_038550_cahd, Sp_135910_ujqd, Sp_129230_kfek, Sp_003250_zcem, Sp_170670_nzcs, Sp_091340_jnsp, Sp_011990_tgqa, Sp_179140_mazq,
Sp_035551z1364, Sp_180920_fgze, Sp_085910_nhpo, Sp_202921z11287, Sp_132250_ugpw, Sp_167110_nyfk, Sp_208211z13257, Sp_208031z12549, Sp_167610_zhde, Sp_097930_mscr, Sp_007360_rrgt, Sp_208251z13531, Sp_000290_rorc, Sp_213241z18109, Sp_157361z6382, Sp_010581z550, Sp_192680_ikog, Sp_040250_geuu, Sp_047080_smdd, Sp_109370_tizm, Sp_164291z6902, Sp_066460_qnri, Sp_068470_qojh, Sp_208391z13872, Sp_185810_zfgz,
Sp_086050_pupc, Sp_067490_fgfn, Sp_164781z7028, Sp_097280_sxre, Sp_043580_ptof, Sp_060940_dnfe, Sp_023341z919, Sp_068530_fodn, Sp_109551z4075, Sp_003410_jnqt, Sp_111820_tkwo, Sp_192060_zzxq, Sp_042571z1622, Sp_060510_fhpd, Sp_145120_mqrt, Sp_019200_sgke, Sp_060910_shki, Sp_117580_gedq, Sp_011520_xmqu, Sp_033080_qtmw, Sp_006970_ufdg, Sp_110880_aptz, Sp_137300_ruhx, Sp_034900_myws, Sp_128120_imok,
Sp_191681z9748, Sp_197151z10427, Sp_203290_wdqa, Sp_201940_gpre, Sp_152291z6008, Sp_113530_ircr, Sp_181981z8480, Sp_155711z6214, Sp_118120_rnpo, Sp_146890_pize, Sp_195150_cngu, Sp_124381z4707, Sp_065100_ujja, Sp_107171z3885, Sp_199591z10885, Sp_076700_dapp, Sp_000380_usot, Sp_201000_gjou, Sp_058180_tsqz, Sp_123480_yoww, Sp_045980_xdsw, Sp_082910_koog, Sp_001170_djxs, Sp_005351z355, Sp_184121z8860,
Sp_020170_ttak, Sp_129401z4926, Sp_149540_aize, Sp_209271z16086, Sp_005351z354, Sp_100601z3633, Sp_088031z3109, Sp_049710_fnkg, Sp_060070_kjnj, Sp_208471z14080, Sp_054890_rahc, Sp_033390_jheq, Sp_072800_idme, Sp_006130_aegy, Sp_163381z6754, Sp_089470_eaxm, Sp_004900_oxcm, Sp_001180_nkdz, Sp_208990_tonn, Sp_124840_fjzy, Sp_166201z7245, Sp_006700_wrhu, Sp_055330_dwsk, Sp_051020_rwku, Sp_156420_nqee,
Sp_128890_koos, Sp_191780_cgej, Sp_208801z15119, Sp_151650_uats, Sp_210411z17032, Sp_025780_mhkr, Sp_071901z2510, Sp_041000_gcec, Sp_140340_njja, Sp_059230_uogo, Sp_072860_urpo, Sp_137860_ccnf, Sp_108060_espw, Sp_176340_yxwm, Sp_187890_mrdo, Sp_184690_wjkq, Sp_047580_farz, Sp_013970_qrte, Sp_082000_pjxp, Sp_208231z13363, Sp_195770_zwtx, Sp_137670_iuqf, Sp_188200_toqf, Sp_179931z8253, Sp_162320_fiuz,
Sp_203670_kzwu, Sp_086300_wkii, Sp_055670_rnri, Sp_126180_pazp, Sp_196630_pyjn, Sp_101150_dkim, Sp_199130_jmta, Sp_053600_qymr, Sp_014730_trif, Sp_034370_xxfa, Sp_116320_sous, Sp_209881z16652, Sp_208251z13566, Sp_012890_zpcf, Sp_090340_jwhp, Sp_144120_axjq, Sp_080380_rkew, Sp_071200_troc, Sp_164801z7041, Sp_132981z5068, Sp_037651z1441, Sp_189581z9419, Sp_043110_nahs, Sp_213350_pdtk, Sp_208251z13530,
Sp_175530_emsp, Sp_202921z11406, Sp_176341z8034, Sp_034161z1267, Sp_166641z7278, Sp_073290_nftt, Sp_047510_xxss, Sp_152201z6004, Sp_208261z13638, Sp_046760_tswn, Sp_173070_xrri, Sp_100130_hsqu, Sp_124921z4726, Sp_053361z1933, Sp_168630_prem, Sp_149471z5872, Sp_149380_imeq, Sp_187531z9155, Sp_069500_siwu, Sp_109851z4086, Sp_060770_troq, Sp_043250_ocjx, Sp_026140_aohg, Sp_193240_sogr, Sp_192031z9765,
Sp_210211z16855, Sp_056001z2021, Sp_210490_rjad, Sp_011870_pdpw, Sp_166190_ogsf, Sp_057200_reuj, Sp_132650_fxda, Sp_124190_zaij, Sp_029480_wphi, Sp_078571z2718, Sp_143510_urct, Sp_094990_wzfy, Sp_114680_uppe, Sp_100990_zinp, Sp_109480_ctfd, Sp_152460_apwm, Sp_027600_dshj, Sp_177000_tima, Sp_179580_exoe, Sp_160141z6581, Sp_131700_ptos, Sp_170300_mfry, Sp_023550_sete, Sp_164781z6997, Sp_199920_tsdo,
Sp_205690_wjat, Sp_098320_pddo, Sp_187540_rgkj, Sp_207340_yhrz, Sp_192471z9883, Sp_177630_mjxa, Sp_197551z10556, Sp_195890_gqok, Sp_084350_ngjd, Sp_195171z10177, Sp_113301z4303, Sp_172480_kejg, Sp_208251z13526, Sp_170690_rdfk, Sp_160330_ooma, Sp_102070_fnzh, Sp_012150_dcst, Sp_180911z8396, Sp_138740_tiym, Sp_009480_aqxy, Sp_081281z2841, Sp_099470_dtyg, Sp_156400_mhyy, Sp_138220_udyu, Sp_005331z216,
Sp_203181z11535, Sp_080400_wsss, Sp_120150_xhjo, Sp_130741z4980, Sp_029300_socj, Sp_168150_xqzq, Sp_208741z14833, Sp_009421z501, Sp_046270_gqup, Sp_013930_qwaa, Sp_102660_tosw, Sp_005220_iixe, Sp_169260_jaof

Regulon: Sp_071310_wcgk targets
